Pentose phosphate pathway in Neobacillus notoginsengisoli

Class: Carbohydrate degradation. Proteins placed by automatic annotation (unreviewed entries).

Sub-pathway: D-ribose 5-phosphate from D-ribulose 5-phosphate (non-oxidative stage)
Step 1 of 1: ribose-5-phosphate isomerase (EC 5.3.1.6). Genes: rpiA (D1B31_15170, A0A417YS51)
  aldehydo-D-ribose 5-phosphate = D-ribulose 5-phosphate [RHEA:14657]

Sub-pathway: D-glyceraldehyde 3-phosphate and beta-D-fructose 6-phosphate from D-ribose 5-phosphate and D-xylulose 5-phosphate (non-oxidative stage)
Step 2 of 3: transaldolase (EC 2.2.1.2). Genes: fsa (D1B31_11680, A0A417YT61)
  D-sedoheptulose 7-phosphate + D-glyceraldehyde 3-phosphate = D-erythrose 4-phosphate + beta-D-fructose 6-phosphate [RHEA:17053]

Sub-pathway: D-ribulose 5-phosphate from D-glucose 6-phosphate (oxidative stage)
Step 1 of 3: glucose-6-phosphate dehydrogenase (NADP(+)) (EC 1.1.1.49); glucose-6-phosphate dehydrogenase [NAD(P)(+)] (EC 1.1.1.363). Genes: zwf (D1B31_09445, A0A417YV51)
  D-glucose 6-phosphate + NADP(+) = 6-phospho-D-glucono-1,5-lactone + NADPH + H(+) [RHEA:15841]
Step 3 of 3: phosphogluconate dehydrogenase (NADP(+)-dependent, decarboxylating) (EC 1.1.1.44). Genes: gnd (D1B31_12490, A0A417YTK3)
  6-phospho-D-gluconate + NADP(+) = D-ribulose 5-phosphate + CO2 + NADPH [RHEA:10116]
